Pathway: O-Antigen nucleotide sugar biosynthesis - Ursus maritimus (polar bear)
KEGG pathway umr00541
Organism: Ursus maritimus (polar bear) (Eukaryotes > Animals > Mammals > Carnivora)
Projected from a reference pathway through KEGG orthologs, so not all of it need apply to this organism.
Class: Metabolism > Glycan biosynthesis and metabolism

[CMP-Neu5Ac/Neu5Gc biosynthesis, animals, UDP-GlcNAc => CMP-Neu5Ac => CMP-Neu5Gc (module M00955, complete in this genome)]
1. UDP-N-acetyl-alpha-D-glucosamine => N-Acetyl-D-mannosamine. UDP-N-acetyl-alpha-D-glucosamine + H2O <=> N-Acetyl-D-mannosamine + UDP (R00414, EC 3.2.1.183). Catalysed by bifunctional UDP-N-acetylglucosamine 2-epimerase / N-acetylmannosamine kinase: GNE (103678471).
2. N-Acetyl-D-mannosamine => N-Acetyl-D-mannosamine 6-phosphate. ATP + N-Acetyl-D-mannosamine <=> ADP + N-Acetyl-D-mannosamine 6-phosphate (R02705, EC 2.7.1.60). Catalysed by bifunctional UDP-N-acetylglucosamine 2-epimerase / N-acetylmannosamine kinase: GNE.
3. N-Acetyl-D-mannosamine 6-phosphate <=> N-Acetylneuraminate 9-phosphate. N-Acetylneuraminate 9-phosphate + Orthophosphate <=> N-Acetyl-D-mannosamine 6-phosphate + Phosphoenolpyruvate + H2O (R04435, EC 2.5.1.56, 2.5.1.57). Catalysed by sialic acid synthase: NANS (103678504).
4. N-Acetylneuraminate 9-phosphate => N-Acetylneuraminate. N-Acetylneuraminate 9-phosphate + H2O <=> N-Acetylneuraminate + Orthophosphate (R01805, EC 3.1.3.29). Catalysed by N-acylneuraminate-9-phosphatase: NANP (103681927).
5. N-Acetylneuraminate <=> CMP-N-acetylneuraminate. CTP + N-Acetylneuraminate <=> Diphosphate + CMP-N-acetylneuraminate (R01117, EC 2.7.7.43). Catalysed by N-acylneuraminate/3-deoxy-D-glycero-D-galacto-nononate cytidylyltransferase: CMAS (103665267).
6. CMP-N-acetylneuraminate => CMP-N-glycoloylneuraminate. CMP-N-acetylneuraminate + 2 Ferrocytochrome b5 + Oxygen + 2 H+ <=> CMP-N-glycoloylneuraminate + 2 Ferricytochrome b5 + H2O (R01115, EC 1.14.18.2). Catalysed by CMP-N-acetylneuraminate monooxygenase: 103665030.

[GDP-L-Fuc biosynthesis, GDP-Man => GDP-L-Fuc (module M01016, complete in this genome)]
1. GDP-mannose => GDP-4-dehydro-6-deoxy-D-mannose. GDP-mannose <=> GDP-4-dehydro-6-deoxy-D-mannose + H2O (R00888, EC 4.2.1.47). Catalysed by GDPmannose 4,6-dehydratase: GMDS (103664975).
2. GDP-4-dehydro-6-deoxy-D-mannose => GDP-L-fucose. GDP-L-fucose + NADP+ <=> GDP-4-dehydro-6-deoxy-D-mannose + NADPH + H+ (R05692, EC 1.1.1.271). Catalysed by GDP-L-fucose synthase: GFUS (103656668).

[Further reactions]
UDP-glucose => UDP-glucuronate. UDP-glucose + H2O + 2 NAD+ <=> UDP-glucuronate + 2 NADH + 2 H+ (R00286, EC 1.1.1.22). Catalysed by UDPglucose 6-dehydrogenase: UGDH (103672682).
dTDP-glucose => dTDP-4-oxo-6-deoxy-D-glucose. dTDP-glucose <=> dTDP-4-oxo-6-deoxy-D-glucose + H2O (R06513, EC 4.2.1.46). Catalysed by dTDP-glucose 4,6-dehydratase: TGDS (103657594).
D-Mannose 6-phosphate => 3-Deoxy-D-glycero-D-galacto-non-2-ulopyranosonate 9-phosphate. Phosphoenolpyruvate + D-Mannose 6-phosphate + H2O <=> 3-Deoxy-D-glycero-D-galacto-non-2-ulopyranosonate 9-phosphate + Orthophosphate (R11439, EC 2.5.1.132). Catalysed by sialic acid synthase: NANS.
3-Deoxy-D-glycero-D-galacto-non-2-ulopyranosonate => CMP-3-deoxy-D-glycero-D-galacto-non-2-ulopyranosonate. CTP + 3-Deoxy-D-glycero-D-galacto-non-2-ulopyranosonate <=> Diphosphate + CMP-3-deoxy-D-glycero-D-galacto-non-2-ulopyranosonate (R11441, EC 2.7.7.92). Catalysed by N-acylneuraminate/3-deoxy-D-glycero-D-galacto-nononate cytidylyltransferase: CMAS.
D-Mannose 1-phosphate <=> GDP-mannose. GTP + D-Mannose 1-phosphate <=> Diphosphate + GDP-mannose (R00885, EC 2.7.7.13). Catalysed by mannose-1-phosphate guanylyltransferase: GMPPA (103662741), GMPPB (103675095).
Ferrocytochrome b5 + N-Acetylneuraminate => Ferricytochrome b5 + N-Glycoloyl-neuraminate. N-Acetylneuraminate + 2 Ferrocytochrome b5 + Oxygen + 2 H+ <=> N-Glycoloyl-neuraminate + 2 Ferricytochrome b5 + H2O (R01803, EC 1.14.18.2). Catalysed by CMP-N-acetylneuraminate monooxygenase: 103665030.
N-Glycoloyl-neuraminate <=> CMP-N-glycoloylneuraminate. CTP + N-Glycoloyl-neuraminate <=> Diphosphate + CMP-N-glycoloylneuraminate (R04215, EC 2.7.7.43). Catalysed by N-acylneuraminate/3-deoxy-D-glycero-D-galacto-nononate cytidylyltransferase: CMAS.
Ferricytochrome b5 => Ferrocytochrome b5. NADH + 2 Ferricytochrome b5 <=> NAD+ + 2 Ferrocytochrome b5 + H+ (R00100, EC 1.6.2.2). Catalysed by cytochrome-b5 reductase: 103656425, 103657441, 103657726, CYB5R5 (103670686), 103674057.
N-Acetylneuraminate => N-Acetyl-D-mannosamine. N-Acetylneuraminate <=> N-Acetyl-D-mannosamine + Pyruvate (R01811, EC 4.1.3.3). Catalysed by N-acetylneuraminate lyase: NPL (103672418).
D-Glucose 1-phosphate <=> UDP-glucose. UTP + D-Glucose 1-phosphate <=> Diphosphate + UDP-glucose (R00289, EC 2.7.7.9). Catalysed by UTP--glucose-1-phosphate uridylyltransferase: UGP2 (103671318).
N-Acetyl-alpha-D-glucosamine 1-phosphate => UDP-N-acetyl-alpha-D-glucosamine. UTP + N-Acetyl-alpha-D-glucosamine 1-phosphate <=> Diphosphate + UDP-N-acetyl-alpha-D-glucosamine (R00416, EC 2.7.7.23). Catalysed by UDP-N-acetylglucosamine/UDP-N-acetylgalactosamine diphosphorylase: UAP1 (103658240), UAP1L1 (103675307).

[Modules complete in this genome]
CMP-Neu5Ac/Neu5Gc biosynthesis, animals, UDP-GlcNAc => CMP-Neu5Ac => CMP-Neu5Gc (M00955)
GDP-L-Fuc biosynthesis, GDP-Man => GDP-L-Fuc (M01016)
